One subsystem of 2763668.3 (emmamglass/ProbioticsAndWomensHealth), a genome-scale metabolic model of Jutongia huaianensis: 4 reactions and 7 genes.
The model file names no subsystems; reactions are grouped by the subsystem or pathway that their identifiers have in BiGG, VMH, KEGG or MetaCyc, so a group may be only a fragment of its pathway.
The model names genes by KEGG entries, such as lmd:METH_01475. These are probably homologs, not this organism's own genes.

1. Nad+ Oxidoreductase, EC 1.17.1.9, 1.2.1.2
   Formate + NAD -> NADH + CO2  (cytosol)
   Genes: lmd:METH_01475 or hfr:G5S34_08190

2. Phosphoglycolate Phosphatase, Glyoxysomal, EC 3.1.3.18
   2-Phosphoglycolate + H2O -> Glycolate + Phosphate  (cytosol)
   Genes: eel:EUBELI_00440 or cct:CC1_25110 or ciu:G4D55_13580

3. Glycolate dehydrogenase (NAD), EC 1.1.1.26, 1.1.1.29, 1.1.99.14
   NAD + Glycolate <-> Glyoxalate + NADH + H+  (cytosol)
   Genes: capr:EQM14_11305

4. 1,2-Ethanediol:Nad+ Oxidoreductase, EC 1.1.1.77
   1,2-Ethanediol + NAD <-> NADH + H+ + Glycolaldehyde  (cytosol)
   Genes: coo:CCU_18150

Subsystem: Glyoxylate and dicarboxylate metabolism